Organism: Amborella trichopoda
Source: MapMan bin assignment (PLAZA 5.0)

Genes assigned to this bin (1):
- ATR1089G142

MapMan bin: Vesicle trafficking > post-Golgi trafficking > target membrane fusion > membrane fusion complexes > non-SNARE-type phytolongin
Identifier: 22.3.5.1.6
Parent bin: Vesicle trafficking > post-Golgi trafficking > target membrane fusion > membrane fusion complexes
